Organism: Solanum lycopersicum
Source: MapMan bin assignment (MapMan store resource 539)

Genes assigned to this bin (1):
- psbS (photosystem II subunit S)

MapMan bin: Photosynthesis > photophosphorylation > photosystem II > photosynthetic acclimation > non-photochemical quenching (NPQ) > qE/qZ-type quenching > pH-sensor protein (PsbS)
Identifier: 1.1.1.5.3.1.1
Parent bin: Photosynthesis > photophosphorylation > photosystem II > photosynthetic acclimation > non-photochemical quenching (NPQ) > qE/qZ-type quenching
